DNA replication in Metabacillus lacus

Class: Genetic information processing. Proteins placed by automatic annotation (unreviewed entries).

Member: ribonucleoside-diphosphate reductase (EC 1.17.4.1). Genes: GJU40_04910 (A0A7X2IXL1), GJU40_04905 (A0A7X2IXP2)
  a 2'-deoxyribonucleoside 5'-diphosphate + [thioredoxin]-disulfide + H2O = a ribonucleoside 5'-diphosphate + [thioredoxin]-dithiol [RHEA:23252]
